A KEGG organism pathway
Organism: Streptomyces lavendulae subsp. lavendulae (Prokaryotes > Bacteria > Actinomycetota > Streptomyces)
Projected from a reference pathway through KEGG orthologs, so not all of it need apply to this organism.

Reactions:
* 2-Oxo-3-hydroxy-4-phosphobutanoate <=> O-Phospho-4-hydroxy-L-threonine. O-Phospho-4-hydroxy-L-threonine + 2-Oxoglutarate <=> 2-Oxo-3-hydroxy-4-phosphobutanoate + L-Glutamate (R05085, EC 2.6.1.52). Catalysed by phosphoserine aminotransferase: serC (SLAV_17225).
* Pyridoxine phosphate => Pyridoxal phosphate. Pyridoxine phosphate + Oxygen <=> Hydrogen peroxide + Pyridoxal phosphate (R00278, EC 1.4.3.5). Catalysed by pyridoxamine 5'-phosphate oxidase: pdxH1 (SLAV_16775), pdxH2 (SLAV_17150).
* D-Ribose 5-phosphate + D-Glyceraldehyde 3-phosphate + L-Glutamine => Pyridoxal phosphate. D-Ribose 5-phosphate + D-Glyceraldehyde 3-phosphate + L-Glutamine <=> Pyridoxal phosphate + L-Glutamate + 3 H2O + Orthophosphate (R10089, EC 4.3.3.6). Catalysed by pyridoxal 5'-phosphate synthase pdxS subunit: pdxS (SLAV_29885); pyridoxal 5'-phosphate synthase pdxT subunit: pdxT (SLAV_29890).
* O-Phospho-4-hydroxy-L-threonine => 4-Hydroxy-L-threonine. O-Phospho-4-hydroxy-L-threonine + H2O <=> 4-Hydroxy-L-threonine + Orthophosphate (R05086, EC 4.2.3.1). Catalysed by threonine synthase: thrC1 (SLAV_12990), thrC2 (SLAV_14150), thrC3 (SLAV_17485).
* Pyridoxine <=> Pyridoxal. Pyridoxine + NADP+ <=> Pyridoxal + NADPH + H+ (R01708, EC 1.1.1.65). Catalysed by pyridoxine 4-dehydrogenase: ydbC2 (SLAV_09615), ydbC3 (SLAV_33835).
* Pyridoxine <=> Pyridoxal. Pyridoxine + Oxygen <=> Pyridoxal + Hydrogen peroxide (R01711, EC 1.4.3.5). Catalysed by pyridoxamine 5'-phosphate oxidase: pdxH1, pdxH2.
* Pyridoxamine phosphate => Pyridoxal phosphate. Pyridoxamine phosphate + H2O + Oxygen <=> Pyridoxal phosphate + Ammonia + Hydrogen peroxide (R00277, EC 1.4.3.5). Catalysed by pyridoxamine 5'-phosphate oxidase: pdxH1, pdxH2.
* Pyridoxamine <=> Pyridoxal. Pyridoxamine + H2O + Oxygen <=> Pyridoxal + Ammonia + Hydrogen peroxide (R01710, EC 1.4.3.5). Catalysed by pyridoxamine 5'-phosphate oxidase: pdxH1, pdxH2.

This pathway is Vitamin B6 metabolism - Streptomyces lavendulae subsp. lavendulae.
KEGG pathway slx00750
Class: Metabolism > Metabolism of cofactors and vitamins

Modules complete in this genome:
* Pyridoxal phosphate biosynthesis, R5P + glyceraldehyde-3P + glutamine => pyridoxal-P (M00916)
